EMBL GEMs Kitasatospora cheerisanensis KCTC 2395: Aromatic Compounds Degradation, B Ketoadipate pathway
Organism: Kitasatospora cheerisanensis KCTC 2395
5 reactions and 5 genes.
The model file names no subsystems; reactions are grouped by the subsystem or pathway that their identifiers have in BiGG, VMH, KEGG or MetaCyc, so a group may be only a fragment of its pathway.

- 4-Hydroxybenzoate + H+ + NADPH + O2 -> H2O + NADP+ + 3,4-Dihydroxybenzoate in the cytosol. 4 hydroxybenzoate NADPHoxygen oxidoreductase  3 hydroxylating (EC 1.14.13.33), encoded by WP_035858450.1.
- O2 + 3,4-Dihydroxybenzoate -> 2 H+ + Cis,cis-Butadiene-1,2,4-tricarboxylate in the cytosol. Protocatechuate 3 4 dioxygenase (EC 1.13.11.3), no gene assigned.
- H+ + Cis,cis-Butadiene-1,2,4-tricarboxylate -> 4-Carboxymuconolactone in the cytosol. MUCCY kt (EC 5.5.1.2), encoded by WP_035858581.1.
- H+ + 4-Carboxymuconolactone -> CO2 + 5-Oxo-4,5-dihydrofuran-2-acetate in the cytosol. 4CMLCL kt (EC 4.1.1.44), encoded by WP_035869634.1.
- H2O + 5-Oxo-4,5-dihydrofuran-2-acetate -> H+ + 3-Oxoadipate in the cytosol. 3-oxoadipate enol-lactone hydrolase (EC 3.1.1.24), encoded by WP_035866213.1 or WP_035870286.1.

Genes: WP_035869634.1, WP_035858450.1, WP_035858581.1, WP_035866213.1, WP_035870286.1